AGORA2 Bacteroides thetaiotaomicron ERR2221312, a genome-scale metabolic model of Bacteroides thetaiotaomicron ERR2221312: subsystems with one or two reactions

Aminobenzoate degradation
- 4-nitrophenyl phosphate(2-) + H2O → H+ + phosphate + 4-Hydroxynitrobenzene, p-Nitrophenol in the cytosol. 4-Nitrophenyl phosphate phosphohydrolase (EC 3.1.3.1, 3.1.3.2, 3.1.3.41), encoded by ERR2221312.contigs.RAST.CDS.964 or ERR2221312.contigs.RAST.CDS.2898.
- Benzamide + H2O → benzoate + Ammonium in the cytosol. Acylamide aminohydrolase (EC 3.5.1.4), encoded by ERR2221312.contigs.RAST.CDS.1283.

Butanoate metabolism
- (R)-Acetoin + CoA + NAD+ ⇌ Acetaldehyde + Acetyl-CoA + H+ + NADH in the cytosol. acetoin dehydrogenase complex (EC 2.3.1.190), encoded by ERR2221312.contigs.RAST.CDS.5216 and ERR2221312.contigs.RAST.CDS.5216 and ERR2221312.contigs.RAST.CDS.5215 and ERR2221312.contigs.RAST.CDS.5213.
- ATP + Butyrate ⇌ ADP + Butanoyl phosphate in the cytosol. Butyrate kinase, reversible (EC 2.7.2.7), encoded by ERR2221312.contigs.RAST.CDS.1707.

Phosphonate and phosphinate metabolism
- (2-Aminoethyl)phosphonate + Pyruvate → L-alanine + Phosphonoacetaldehyde in the cytosol. 2 aminoethylphosphonate pyruvate transaminase (EC 2.6.1.37), encoded by ERR2221312.contigs.RAST.CDS.330.

Beta-alanine metabolism
- L-aspartate + H+ → beta-alanine + CO2 in the cytosol. Aspartate 1-Decarboxylase (EC 4.1.1.11, 4.1.1.15), encoded by ERR2221312.contigs.RAST.CDS.2844.

Transport, extracellular
- Benzamide [extracellular space] ⇌ Benzamide [periplasm]. Benzamide diffusion extracellular to periplasm, no gene assigned.

Benzoate degradation
- 2-Carboxy-2,5-dihydro-5-oxofuran-2-acetate + H+ → 5-Oxo-4,5-dihydrofuran-2-acetate + CO2 in the cytosol. 4-carboxymuconolactone decarboxylase (EC 4.1.1.44), encoded by ERR2221312.contigs.RAST.CDS.2566.

Nucleotide sugar metabolism
- dTTP + D-Glucose 1-phosphate + H+ → dTDP-glucose(2-) + Diphosphate in the cytosol. Glucose-1-Phosphate Thymidylyltransferase (EC 2.7.7.24), encoded by ERR2221312.contigs.RAST.CDS.70 or ERR2221312.contigs.RAST.CDS.153 or ERR2221312.contigs.RAST.CDS.464.
- dTDP-glucose(2-) → dTDP-4-dehydro-6-deoxy-alpha-D-glucose(2-) + H2O in the cytosol. DTDPglucose 4, 6-Dehydratase (EC 4.2.1.46), encoded by ERR2221312.contigs.RAST.CDS.465 or ERR2221312.contigs.RAST.CDS.4288.

tRNA Charging
- L-Glutamyl-tRNA(Glu) + H+ + NADPH → L-Glutamate 1-semialdehyde + NADP+ + tRNA (Glu) in the cytosol. glutamyl-tRNA reductase (EC 1.2.1.70), no gene assigned.
- ATP + L-glutamate + tRNA (Glu) → AMP + L-Glutamyl-tRNA(Glu) + Diphosphate in the cytosol. Glutamyl-tRNA synthetase (EC 6.1.1.17), encoded by ERR2221312.contigs.RAST.CDS.4428.

Tetrahydrobiopterin metabolism
- GTP + H2O → 7,8-dihydroneopterin 3-triphosphate(4-) + Formate + H+ in the cytosol. GTP Cyclohydrolase I (EC 3.5.4.16), encoded by ERR2221312.contigs.RAST.CDS.3609.

Miscellaneous
- CO2 + H2O ⇌ H+ + Bicarbonate in the cytosol. Carboxylic Acid Dissociation (EC 4.2.1.1), encoded by ERR2221312.contigs.RAST.CDS.3954.

Squalene and cholesterol synthesis
- Isopentenyl diphosphate ⇌ Dimethylallyl diphosphate in the cytosol. Isopentenyl-Diphosphate D-Isomerase (EC 5.3.3.2), encoded by ERR2221312.contigs.RAST.CDS.2429.

Glyoxylate and dicarboxylate metabolism
- H+ + (S)-lactaldehyde + NADH ⇌ (S)-propane-1,2-diol + NAD+ in the cytosol. lacaldehyde reductase (S-propane-1,2-diol forming) (EC 1.1.1.77), encoded by ERR2221312.contigs.RAST.CDS.2493.
- 2-phosphonatoglycolate(3-) + H2O → glycolate + phosphate in the cytosol. Phosphoglycolate Phosphatase (EC 3.1.3.18), encoded by ERR2221312.contigs.RAST.CDS.2422 or ERR2221312.contigs.RAST.CDS.2850.

Oxidative phosphorylation
- H2O + Diphosphate → H+ + 2 phosphate in the cytosol. Inorganic Diphosphatase (EC 3.6.1.1), no gene assigned.
- H2O + triphosphate(5-) → H+ + phosphate + Diphosphate in the cytosol. Inorganic Triphosphatase (EC 3.6.1.25), no gene assigned.

Others
- NADP+ + Protein dithiol ⇌ H+ + NADPH + Protein disulfide in the cytosol. NADPH protein-disulfide oxidoreductase, encoded by ERR2221312.contigs.RAST.CDS.5107.
- H2O + Peptide-L-methionine + Oxidized thioredoxin ⇌ Peptide-L-methionine (R)-S-oxide + Reduced thioredoxin in the cytosol. Peptide-methionine thioredoxin-disulfide S-oxidoreductase, encoded by ERR2221312.contigs.RAST.CDS.1763.

Lipoate metabolism
- ATP + Lipoate ⇌ lipoyl-AMP(1-) + Diphosphate in the cytosol. RE1944 (EC 2.3.1.65), encoded by ERR2221312.contigs.RAST.CDS.5214.

Sulfur metabolism
- ATP + GTP + H2O + sulfate → 5-adenylyl sulfate(2-) + GDP + phosphate + Diphosphate in the cytosol. Sulfate adenyltransferase (EC 2.7.7.4), encoded by ERR2221312.contigs.RAST.CDS.1147 and ERR2221312.contigs.RAST.CDS.1148.
- H+ + NADPH + Oxidized thioredoxin ⇌ NADP+ + Reduced thioredoxin in the cytosol. Thioredoxin reductase (EC 1.8.1.9), encoded by ERR2221312.contigs.RAST.CDS.2871.